Polypeptide chain elongation in Hymenobacter setariae

Class: Protein biosynthesis. Proteins placed by automatic annotation (unreviewed entries).

Other members. Genes: efp (FNT36_17180, A0A558BS95)
